Pathway: Phenylalanine, tyrosine and tryptophan biosynthesis - Mycolicibacterium holsaticum
KEGG pathway mhol00400
Organism: Mycolicibacterium holsaticum (Prokaryotes > Bacteria > Actinomycetota > Mycolicibacterium)
Derived from the reference map by orthology, which does not show that the pathway is active here.
Only part of this genome's gene assignments is listed here.
Class: Metabolism > Amino acid metabolism

Tryptophan biosynthesis, chorismate => tryptophan (module M00023, partly present):
1. Chorismate => Anthranilate. Reaction R00985 or R00986.
2. Anthranilate <=> N-(5-Phospho-D-ribosyl)anthranilate. Reaction R01073.
3. N-(5-Phospho-D-ribosyl)anthranilate <=> 1-(2-Carboxyphenylamino)-1-deoxy-D-ribulose 5-phosphate (R03509, EC 5.3.1.24). Catalysed by phosphoribosyl isomerase A: priA (K3U96_13785).
4. 1-(2-Carboxyphenylamino)-1-deoxy-D-ribulose 5-phosphate <=> Indoleglycerol phosphate. 1-(2-Carboxyphenylamino)-1-deoxy-D-ribulose 5-phosphate <=> Indoleglycerol phosphate + CO2 + H2O (R03508, EC 4.1.1.48). Catalysed by indole-3-glycerol phosphate synthase: trpC (K3U96_13740).
5. Indoleglycerol phosphate <=> L-Tryptophan. L-Serine + Indoleglycerol phosphate <=> L-Tryptophan + D-Glyceraldehyde 3-phosphate + H2O (R02722, EC 4.2.1.20). Catalysed by tryptophan synthase alpha chain: trpA (K3U96_13730); tryptophan synthase beta chain: trpB (K3U96_13735).

Further reactions:
2-Dehydro-3-deoxy-D-arabino-heptonate 7-phosphate => 3-Dehydroquinate. 2-Dehydro-3-deoxy-D-arabino-heptonate 7-phosphate <=> 3-Dehydroquinate + Orthophosphate (R03083, EC 4.2.3.4). Catalysed by 3-dehydroquinate synthase: aroB (K3U96_14755).
3-Dehydroquinate <=> 3-Dehydroshikimate. 3-Dehydroquinate <=> 3-Dehydroshikimate + H2O (R03084, EC 4.2.1.10). Catalysed by 3-dehydroquinate dehydratase II: aroQ (K3U96_14750).
Shikimate 3-phosphate <=> 5-O-(1-Carboxyvinyl)-3-phosphoshikimate. Phosphoenolpyruvate + Shikimate 3-phosphate <=> Orthophosphate + 5-O-(1-Carboxyvinyl)-3-phosphoshikimate (R03460, EC 2.5.1.19). Catalysed by 3-phosphoshikimate 1-carboxyvinyltransferase: aroA (K3U96_19200).
5-O-(1-Carboxyvinyl)-3-phosphoshikimate => Chorismate. 5-O-(1-Carboxyvinyl)-3-phosphoshikimate <=> Chorismate + Orthophosphate (R01714, EC 4.2.3.5). Catalysed by chorismate synthase: aroC (K3U96_14765).
Prephenate => Phenylpyruvate. Prephenate <=> Phenylpyruvate + H2O + CO2 (R01373, EC 4.2.1.51). Catalysed by prephenate dehydratase: pheA (K3U96_01505).
Phenylpyruvate <=> L-Phenylalanine. L-Phenylalanine + 2-Oxoglutarate <=> Phenylpyruvate + L-Glutamate (R00694, EC 2.6.1.9). Catalysed by histidinol-phosphate aminotransferase: hisC (K3U96_01780), cobC (K3U96_10740), K3U96_13800, K3U96_20905.
3-(4-Hydroxyphenyl)pyruvate <=> L-Tyrosine. L-Tyrosine + 2-Oxoglutarate <=> 3-(4-Hydroxyphenyl)pyruvate + L-Glutamate (R00734, EC 2.6.1.9). Catalysed by histidinol-phosphate aminotransferase: hisC, cobC, K3U96_13800, K3U96_20905.
L-Arogenate => L-Phenylalanine. L-Arogenate <=> L-Phenylalanine + H2O + CO2 (R00691, EC 4.2.1.51). Catalysed by prephenate dehydratase: pheA.
Indoleglycerol phosphate <=> Indole. Indoleglycerol phosphate <=> Indole + D-Glyceraldehyde 3-phosphate (R02340, EC 4.2.1.20). Catalysed by tryptophan synthase alpha chain: trpA; tryptophan synthase beta chain: trpB.
Indole => L-Tryptophan. L-Serine + Indole <=> L-Tryptophan + H2O (R00674, EC 4.2.1.20). Catalysed by tryptophan synthase alpha chain: trpA; tryptophan synthase beta chain: trpB.
